A KEGG organism pathway
Organism: Wolbachia pipientis (Prokaryotes > Bacteria > Alphaproteobacteria > Wolbachia)
The steps and any description are KEGG's general ones. This genome's genes are matched to them by orthology.

Genes
  DEJ70_06370: D-alanine--D-alanine ligase [K01921; EC 6.3.2.4]
  DEJ70_00360: UDP-N-acetylmuramoyl-tripeptide--D-alanyl-D-alanine ligase [K01929; EC 6.3.2.10]
  DEJ70_06815: phospho-N-acetylmuramoyl-pentapeptide-transferase [K01000; EC 2.7.8.13]
  DEJ70_02390: UDP-N-acetylglucosamine--N-acetylmuramyl-(pentapeptide) pyrophosphoryl-undecaprenol N-acetylglucosamine transferase [K02563; EC 2.4.1.227]

Name of this pathway: Vancomycin resistance - Wolbachia pipientis
KEGG pathway wpp01502
Class: Human Diseases > Drug resistance: antimicrobial
